# Protein homeostasis > autophagy > phagophore expansion > ATG12-ATG5-ATG16 conjugation system

Organism: Cenchrus purpureus
Source: MapMan bin assignment (PLAZA 5.0)

Protein homeostasis > autophagy > phagophore expansion > ATG12-ATG5-ATG16 conjugation system > ubiquitin-fold protein (ATG12) (5):
GWHGAORA025498 GWHGAORA033606 GWHGAORA033654 GWHGAORA041276 GWHGAORA041584

Protein homeostasis > autophagy > phagophore expansion > ATG12-ATG5-ATG16 conjugation system > regulatory factor (ATG5) (4):
- GWHGAORA058044
- GWHGAORA014960
- GWHGAORA014984
- GWHGAORA014961

Protein homeostasis > autophagy > phagophore expansion > ATG12-ATG5-ATG16 conjugation system > regulatory factor (ATG16) (3):
- GWHGAORA019614
- GWHGAORA050936
- GWHGAORA050954

Protein homeostasis > autophagy > phagophore expansion > ATG12-ATG5-ATG16 conjugation system > ATG12-conjugation E2 protein (ATG10) (2):
- GWHGAORA062190
- GWHGAORA022406

Identifier: 19.3.3.3
Parent bin: Protein homeostasis > autophagy > phagophore expansion
Child terms with annotated genes: Protein homeostasis > autophagy > phagophore expansion > ATG12-ATG5-ATG16 conjugation system > ubiquitin-fold protein (ATG12) (5); Protein homeostasis > autophagy > phagophore expansion > ATG12-ATG5-ATG16 conjugation system > regulatory factor (ATG5) (4); Protein homeostasis > autophagy > phagophore expansion > ATG12-ATG5-ATG16 conjugation system > regulatory factor (ATG16) (3); Protein homeostasis > autophagy > phagophore expansion > ATG12-ATG5-ATG16 conjugation system > ATG12-conjugation E2 protein (ATG10) (2)
